Organism: Homo sapiens

Predicted complexes listed under this subunit:
1. A6NFS0, H2AB2, ZNF335 [hu.MAP3]
2. A6NFS0, H2AB2, CCDC71L [hu.MAP3]
3. H2AB2, CCDC71L, ZNF335 [hu.MAP3]
4. A6NFS0, H2AB2, CCDC71L, ZNF335 [hu.MAP3]

Subunit: H2AB3